Siroheme biosynthesis in Paenacidovorax caeni

Class: Porphyrin-containing compound metabolism. Proteins placed by automatic annotation (unreviewed entries).

Other members. Genes: SAMN04489707_100739 (A0A1I7GV56), SAMN04489707_10124 (A0A1I7HRB4), SAMN04489707_10852 (A0A1I7KX30)
